Pathway: Fatty acid biosynthesis - Roseimicrobium sp. ORNL1
KEGG pathway roo00061
Organism: Roseimicrobium sp. ORNL1 (Prokaryotes > Bacteria > Verrucomicrobiota > Roseimicrobium)
Projected from a reference pathway through KEGG orthologs, so not all of it need apply to this organism.
Class: Metabolism > Lipid metabolism

Fatty acid biosynthesis, elongation (module M00083, complete in this genome):
1) Acetyl-[acyl-carrier protein] + Malonyl-[acyl-carrier protein] => Acetoacetyl-[acp]. Acetyl-[acyl-carrier protein] + Malonyl-[acyl-carrier protein] <=> Acetoacetyl-[acp] + CO2 + Acyl-carrier protein (R04355, EC 2.3.1.179). Catalysed by 3-oxoacyl-[acyl-carrier-protein] synthase II: G5S37_18050, fabF (G5S37_18345), G5S37_22135.
2) Acetoacetyl-[acp] <=> (3R)-3-Hydroxybutanoyl-[acyl-carrier protein]. (3R)-3-Hydroxybutanoyl-[acyl-carrier protein] + NADP+ <=> Acetoacetyl-[acp] + NADPH + H+ (R04533, EC 1.1.1.100). Catalysed by 3-oxoacyl-[acyl-carrier protein] reductase: fabG (G5S37_17785), G5S37_22145, G5S37_10220, G5S37_26990, G5S37_27350, G5S37_03480, G5S37_12770.
3) (3R)-3-Hydroxybutanoyl-[acyl-carrier protein] <=> But-2-enoyl-[acyl-carrier protein]. (3R)-3-Hydroxybutanoyl-[acyl-carrier protein] <=> But-2-enoyl-[acyl-carrier protein] + H2O (R04428, EC 4.2.1.59). Catalysed by 3-hydroxyacyl-[acyl-carrier-protein] dehydratase: G5S37_12190; UDP-3-O-[3-hydroxymyristoyl] N-acetylglucosamine deacetylase / 3-hydroxyacyl-[acyl-carrier-protein] dehydratase: G5S37_26130.
4) But-2-enoyl-[acyl-carrier protein] <=> Butyryl-[acp]. Butyryl-[acp] + NAD+ <=> But-2-enoyl-[acyl-carrier protein] + NADH + H+ (R04429, EC 1.3.1.9). Catalysed by enoyl-[acyl-carrier protein] reductase I: G5S37_31590. Alternatively: Butyryl-[acp] + NADP+ <=> But-2-enoyl-[acyl-carrier protein] + NADPH + H+ (R04430, EC 1.3.1.10, 1.3.1.-). Catalysed by enoyl-[acyl-carrier protein] reductase I: G5S37_31590; mitochondrial enoyl-[acyl-carrier protein] reductase / trans-2-enoyl-CoA reductase: G5S37_20485.
5) Butyryl-[acp] + Malonyl-[acyl-carrier protein] => 3-Oxohexanoyl-[acp]. Butyryl-[acp] + Malonyl-[acyl-carrier protein] <=> 3-Oxohexanoyl-[acp] + CO2 + Acyl-carrier protein (R04952, EC 2.3.1.179). Catalysed by 3-oxoacyl-[acyl-carrier-protein] synthase II: G5S37_18050, fabF, G5S37_22135.
6) 3-Oxohexanoyl-[acp] <=> (3R)-3-Hydroxyhexanoyl-[acyl-carrier protein]. (3R)-3-Hydroxyhexanoyl-[acyl-carrier protein] + NADP+ <=> 3-Oxohexanoyl-[acp] + NADPH + H+ (R04953, EC 1.1.1.100). Catalysed by 3-oxoacyl-[acyl-carrier protein] reductase: fabG, G5S37_22145, G5S37_10220, G5S37_26990, G5S37_27350, G5S37_03480, G5S37_12770.
7) (3R)-3-Hydroxyhexanoyl-[acyl-carrier protein] <=> trans-Hex-2-enoyl-[acp]. (3R)-3-Hydroxyhexanoyl-[acyl-carrier protein] <=> trans-Hex-2-enoyl-[acp] + H2O (R04954, EC 4.2.1.59). Catalysed by 3-hydroxyacyl-[acyl-carrier-protein] dehydratase: G5S37_12190; UDP-3-O-[3-hydroxymyristoyl] N-acetylglucosamine deacetylase / 3-hydroxyacyl-[acyl-carrier-protein] dehydratase: G5S37_26130.
8) trans-Hex-2-enoyl-[acp] <=> Hexanoyl-[acp]. Hexanoyl-[acp] + NAD+ <=> trans-Hex-2-enoyl-[acp] + NADH + H+ (R04955, EC 1.3.1.9). Catalysed by enoyl-[acyl-carrier protein] reductase I: G5S37_31590. Alternatively: Hexanoyl-[acp] + NADP+ <=> trans-Hex-2-enoyl-[acp] + NADPH + H+ (R04956, EC 1.3.1.10, 1.3.1.-). Catalysed by enoyl-[acyl-carrier protein] reductase I: G5S37_31590; mitochondrial enoyl-[acyl-carrier protein] reductase / trans-2-enoyl-CoA reductase: G5S37_20485.
9) Hexanoyl-[acp] + Malonyl-[acyl-carrier protein] => 3-Oxooctanoyl-[acp]. Hexanoyl-[acp] + Malonyl-[acyl-carrier protein] <=> 3-Oxooctanoyl-[acp] + CO2 + Acyl-carrier protein (R04957, EC 2.3.1.179). Catalysed by 3-oxoacyl-[acyl-carrier-protein] synthase II: G5S37_18050, fabF, G5S37_22135.
10) 3-Oxooctanoyl-[acp] <=> (3R)-3-Hydroxyoctanoyl-[acyl-carrier protein]. (3R)-3-Hydroxyoctanoyl-[acyl-carrier protein] + NADP+ <=> 3-Oxooctanoyl-[acp] + NADPH + H+ (R04536, EC 1.1.1.100). Catalysed by 3-oxoacyl-[acyl-carrier protein] reductase: fabG, G5S37_22145, G5S37_10220, G5S37_26990, G5S37_27350, G5S37_03480, G5S37_12770.
11) (3R)-3-Hydroxyoctanoyl-[acyl-carrier protein] <=> trans-Oct-2-enoyl-[acp]. (3R)-3-Hydroxyoctanoyl-[acyl-carrier protein] <=> trans-Oct-2-enoyl-[acp] + H2O (R04537, EC 4.2.1.59). Catalysed by 3-hydroxyacyl-[acyl-carrier-protein] dehydratase: G5S37_12190; UDP-3-O-[3-hydroxymyristoyl] N-acetylglucosamine deacetylase / 3-hydroxyacyl-[acyl-carrier-protein] dehydratase: G5S37_26130.
12) trans-Oct-2-enoyl-[acp] <=> Octanoyl-[acp]. Octanoyl-[acp] + NAD+ <=> trans-Oct-2-enoyl-[acp] + NADH + H+ (R04958, EC 1.3.1.9). Catalysed by enoyl-[acyl-carrier protein] reductase I: G5S37_31590. Alternatively: Octanoyl-[acp] + NADP+ <=> trans-Oct-2-enoyl-[acp] + NADPH + H+ (R04959, EC 1.3.1.10, 1.3.1.-). Catalysed by enoyl-[acyl-carrier protein] reductase I: G5S37_31590; mitochondrial enoyl-[acyl-carrier protein] reductase / trans-2-enoyl-CoA reductase: G5S37_20485.
13) Octanoyl-[acp] + Malonyl-[acyl-carrier protein] => 3-Oxodecanoyl-[acp]. Octanoyl-[acp] + Malonyl-[acyl-carrier protein] <=> 3-Oxodecanoyl-[acp] + CO2 + Acyl-carrier protein (R04960, EC 2.3.1.179). Catalysed by 3-oxoacyl-[acyl-carrier-protein] synthase II: G5S37_18050, fabF, G5S37_22135.
14) 3-Oxodecanoyl-[acp] <=> (3R)-3-Hydroxydecanoyl-[acyl-carrier protein]. (3R)-3-Hydroxydecanoyl-[acyl-carrier protein] + NADP+ <=> 3-Oxodecanoyl-[acp] + NADPH (R04534, EC 1.1.1.100). Catalysed by 3-oxoacyl-[acyl-carrier protein] reductase: fabG, G5S37_22145, G5S37_10220, G5S37_26990, G5S37_27350, G5S37_03480, G5S37_12770.
15) (3R)-3-Hydroxydecanoyl-[acyl-carrier protein] <=> trans-Dec-2-enoyl-[acp]. (3R)-3-Hydroxydecanoyl-[acyl-carrier protein] <=> trans-Dec-2-enoyl-[acp] + H2O (R04535, EC 4.2.1.59). Catalysed by 3-hydroxyacyl-[acyl-carrier-protein] dehydratase: G5S37_12190; UDP-3-O-[3-hydroxymyristoyl] N-acetylglucosamine deacetylase / 3-hydroxyacyl-[acyl-carrier-protein] dehydratase: G5S37_26130.
16) trans-Dec-2-enoyl-[acp] <=> Decanoyl-[acp]. Decanoyl-[acp] + NAD+ <=> trans-Dec-2-enoyl-[acp] + NADH + H+ (R04961, EC 1.3.1.9). Catalysed by enoyl-[acyl-carrier protein] reductase I: G5S37_31590. Alternatively: Decanoyl-[acp] + NADP+ <=> trans-Dec-2-enoyl-[acp] + NADPH + H+ (R04962, EC 1.3.1.10, 1.3.1.-). Catalysed by enoyl-[acyl-carrier protein] reductase I: G5S37_31590; mitochondrial enoyl-[acyl-carrier protein] reductase / trans-2-enoyl-CoA reductase: G5S37_20485.
17) Decanoyl-[acp] + Malonyl-[acyl-carrier protein] => 3-Oxododecanoyl-[acp]. Decanoyl-[acp] + Malonyl-[acyl-carrier protein] <=> 3-Oxododecanoyl-[acp] + CO2 + Acyl-carrier protein (R04963, EC 2.3.1.179). Catalysed by 3-oxoacyl-[acyl-carrier-protein] synthase II: G5S37_18050, fabF, G5S37_22135.
18) 3-Oxododecanoyl-[acp] <=> (3R)-3-Hydroxydodecanoyl-[acyl-carrier protein]. (3R)-3-Hydroxydodecanoyl-[acyl-carrier protein] + NADP+ <=> 3-Oxododecanoyl-[acp] + NADPH + H+ (R04964, EC 1.1.1.100). Catalysed by 3-oxoacyl-[acyl-carrier protein] reductase: fabG, G5S37_22145, G5S37_10220, G5S37_26990, G5S37_27350, G5S37_03480, G5S37_12770.
19) (3R)-3-Hydroxydodecanoyl-[acyl-carrier protein] <=> trans-Dodec-2-enoyl-[acp]. (3R)-3-Hydroxydodecanoyl-[acyl-carrier protein] <=> trans-Dodec-2-enoyl-[acp] + H2O (R04965, EC 4.2.1.59). Catalysed by 3-hydroxyacyl-[acyl-carrier-protein] dehydratase: G5S37_12190; UDP-3-O-[3-hydroxymyristoyl] N-acetylglucosamine deacetylase / 3-hydroxyacyl-[acyl-carrier-protein] dehydratase: G5S37_26130.
20) trans-Dodec-2-enoyl-[acp] <=> Dodecanoyl-[acyl-carrier protein]. Dodecanoyl-[acyl-carrier protein] + NAD+ <=> trans-Dodec-2-enoyl-[acp] + NADH + H+ (R04724, EC 1.3.1.9). Catalysed by enoyl-[acyl-carrier protein] reductase I: G5S37_31590. Alternatively: Dodecanoyl-[acyl-carrier protein] + NADP+ <=> trans-Dodec-2-enoyl-[acp] + NADPH + H+ (R04725, EC 1.3.1.10, 1.3.1.-). Catalysed by enoyl-[acyl-carrier protein] reductase I: G5S37_31590; mitochondrial enoyl-[acyl-carrier protein] reductase / trans-2-enoyl-CoA reductase: G5S37_20485.
21) Dodecanoyl-[acyl-carrier protein] + Malonyl-[acyl-carrier protein] => 3-Oxotetradecanoyl-[acp]. Dodecanoyl-[acyl-carrier protein] + Malonyl-[acyl-carrier protein] <=> 3-Oxotetradecanoyl-[acp] + CO2 + Acyl-carrier protein (R04726, EC 2.3.1.179). Catalysed by 3-oxoacyl-[acyl-carrier-protein] synthase II: G5S37_18050, fabF, G5S37_22135.
22) 3-Oxotetradecanoyl-[acp] <=> (3R)-3-Hydroxytetradecanoyl-[acyl-carrier protein]. (3R)-3-Hydroxytetradecanoyl-[acyl-carrier protein] + NADP+ <=> 3-Oxotetradecanoyl-[acp] + NADPH + H+ (R04566, EC 1.1.1.100). Catalysed by 3-oxoacyl-[acyl-carrier protein] reductase: fabG, G5S37_22145, G5S37_10220, G5S37_26990, G5S37_27350, G5S37_03480, G5S37_12770.
23) (3R)-3-Hydroxytetradecanoyl-[acyl-carrier protein] <=> trans-Tetradec-2-enoyl-[acp]. (3R)-3-Hydroxytetradecanoyl-[acyl-carrier protein] <=> trans-Tetradec-2-enoyl-[acp] + H2O (R04568, EC 4.2.1.59). Catalysed by 3-hydroxyacyl-[acyl-carrier-protein] dehydratase: G5S37_12190; UDP-3-O-[3-hydroxymyristoyl] N-acetylglucosamine deacetylase / 3-hydroxyacyl-[acyl-carrier-protein] dehydratase: G5S37_26130.
24) trans-Tetradec-2-enoyl-[acp] <=> Tetradecanoyl-[acp]. Tetradecanoyl-[acp] + NAD+ <=> trans-Tetradec-2-enoyl-[acp] + NADH + H+ (R04966, EC 1.3.1.9). Catalysed by enoyl-[acyl-carrier protein] reductase I: G5S37_31590. Alternatively: Tetradecanoyl-[acp] + NADP+ <=> trans-Tetradec-2-enoyl-[acp] + NADPH + H+ (R04967, EC 1.3.1.10, 1.3.1.-). Catalysed by enoyl-[acyl-carrier protein] reductase I: G5S37_31590; mitochondrial enoyl-[acyl-carrier protein] reductase / trans-2-enoyl-CoA reductase: G5S37_20485.
25) Tetradecanoyl-[acp] + Malonyl-[acyl-carrier protein] => 3-Oxohexadecanoyl-[acp]. Tetradecanoyl-[acp] + Malonyl-[acyl-carrier protein] <=> 3-Oxohexadecanoyl-[acp] + CO2 + Acyl-carrier protein (R04968, EC 2.3.1.179). Catalysed by 3-oxoacyl-[acyl-carrier-protein] synthase II: G5S37_18050, fabF, G5S37_22135.
26) 3-Oxohexadecanoyl-[acp] <=> (3R)-3-Hydroxypalmitoyl-[acyl-carrier protein]. (3R)-3-Hydroxypalmitoyl-[acyl-carrier protein] + NADP+ <=> 3-Oxohexadecanoyl-[acp] + NADPH + H+ (R04543, EC 1.1.1.100). Catalysed by 3-oxoacyl-[acyl-carrier protein] reductase: fabG, G5S37_22145, G5S37_10220, G5S37_26990, G5S37_27350, G5S37_03480, G5S37_12770.
27) (3R)-3-Hydroxypalmitoyl-[acyl-carrier protein] <=> trans-Hexadec-2-enoyl-[acp]. (3R)-3-Hydroxypalmitoyl-[acyl-carrier protein] <=> trans-Hexadec-2-enoyl-[acp] + H2O (R04544, EC 4.2.1.59). Catalysed by 3-hydroxyacyl-[acyl-carrier-protein] dehydratase: G5S37_12190; UDP-3-O-[3-hydroxymyristoyl] N-acetylglucosamine deacetylase / 3-hydroxyacyl-[acyl-carrier-protein] dehydratase: G5S37_26130.
28) trans-Hexadec-2-enoyl-[acp] <=> Hexadecanoyl-[acp]. Hexadecanoyl-[acp] + NAD+ <=> trans-Hexadec-2-enoyl-[acp] + NADH + H+ (R04969, EC 1.3.1.9). Catalysed by enoyl-[acyl-carrier protein] reductase I: G5S37_31590. Alternatively: Hexadecanoyl-[acp] + NADP+ <=> trans-Hexadec-2-enoyl-[acp] + NADPH + H+ (R04970, EC 1.3.1.10, 1.3.1.-). Catalysed by enoyl-[acyl-carrier protein] reductase I: G5S37_31590; mitochondrial enoyl-[acyl-carrier protein] reductase / trans-2-enoyl-CoA reductase: G5S37_20485.

Fatty acid biosynthesis, initiation (module M00082, complete in this genome):
1) Acetyl-CoA <=> Malonyl-CoA. ATP + Acetyl-CoA + HCO3- <=> ADP + Orthophosphate + Malonyl-CoA (R00742, EC 6.4.1.2). Catalysed by acetyl-CoA carboxylase, biotin carboxylase subunit: accC (G5S37_01470); acetyl-CoA carboxylase carboxyl transferase subunit alpha: G5S37_14120; acetyl-CoA carboxylase carboxyl transferase subunit beta: G5S37_00585; acetyl-CoA carboxylase biotin carboxyl carrier protein: accB (G5S37_01475).
2) Malonyl-CoA => Malonyl-[acyl-carrier protein]. Malonyl-CoA + Acyl-carrier protein <=> CoA + Malonyl-[acyl-carrier protein] (R01626, EC 2.3.1.39). Catalysed by [acyl-carrier-protein] S-malonyltransferase: fabD (G5S37_05795).
3) From the substrate of step 1: Acetyl-CoA => Acetyl-[acyl-carrier protein]. Reaction R01624. No gene is listed for this step.
4) Acetyl-[acyl-carrier protein] + Malonyl-[acyl-carrier protein] => Acetoacetyl-[acp]. Reaction R04355 (G5S37_18050, fabF, G5S37_22135), as in step 1 of module M00083.
Alternative to steps 3-4: Acetyl-CoA + Malonyl-[acyl-carrier protein] => Acetoacetyl-[acp]. Acetyl-CoA + Malonyl-[acyl-carrier protein] <=> Acetoacetyl-[acp] + CoA + CO2 (R10707, EC 2.3.1.180). Catalysed by 3-oxoacyl-[acyl-carrier-protein] synthase III: G5S37_11860.

Further reactions:
Hexadecanoic acid => Palmitoyl-CoA. ATP + Hexadecanoic acid + CoA <=> AMP + Palmitoyl-CoA + Diphosphate (R01280, EC 6.2.1.3). Catalysed by long-chain-fatty-acid---CoA ligase: G5S37_22130.
Acyl-[acyl-carrier protein] + Malonyl-[acyl-carrier protein] => 3-Oxoacyl-[acyl-carrier protein]. Acyl-[acyl-carrier protein] + Malonyl-[acyl-carrier protein] <=> 3-Oxoacyl-[acyl-carrier protein] + CO2 + Acyl-carrier protein (R02768, EC 2.3.1.179). Catalysed by 3-oxoacyl-[acyl-carrier-protein] synthase II: G5S37_18050, fabF, G5S37_22135.
3-Oxoacyl-[acyl-carrier protein] <=> (3R)-3-Hydroxyacyl-[acyl-carrier protein]. (3R)-3-Hydroxyacyl-[acyl-carrier protein] + NADP+ <=> 3-Oxoacyl-[acyl-carrier protein] + NADPH + H+ (R02767, EC 1.1.1.100). Catalysed by 3-oxoacyl-[acyl-carrier protein] reductase: fabG, G5S37_22145, G5S37_10220, G5S37_26990, G5S37_27350, G5S37_03480, G5S37_12770.
(3R)-3-Hydroxyacyl-[acyl-carrier protein] <=> trans-2,3-Dehydroacyl-[acyl-carrier protein]. (3R)-3-Hydroxyacyl-[acyl-carrier protein] <=> trans-2,3-Dehydroacyl-[acyl-carrier protein] + H2O (R10208, EC 4.2.1.59). Catalysed by 3-hydroxyacyl-[acyl-carrier-protein] dehydratase: G5S37_12190; UDP-3-O-[3-hydroxymyristoyl] N-acetylglucosamine deacetylase / 3-hydroxyacyl-[acyl-carrier-protein] dehydratase: G5S37_26130.
trans-2,3-Dehydroacyl-[acyl-carrier protein] <=> Acyl-[acyl-carrier protein]. Acyl-[acyl-carrier protein] + NAD+ <=> trans-2,3-Dehydroacyl-[acyl-carrier protein] + NADH + H+ (R01403, EC 1.3.1.9). Catalysed by enoyl-[acyl-carrier protein] reductase I: G5S37_31590.
trans-2,3-Dehydroacyl-[acyl-carrier protein] <=> Acyl-[acyl-carrier protein]. Acyl-[acyl-carrier protein] + NADP+ <=> trans-2,3-Dehydroacyl-[acyl-carrier protein] + NADPH + H+ (R01404, EC 1.3.1.10, 1.3.1.-). Catalysed by enoyl-[acyl-carrier protein] reductase I: G5S37_31590; mitochondrial enoyl-[acyl-carrier protein] reductase / trans-2-enoyl-CoA reductase: G5S37_20485.
Hexadecanoyl-[acp] + Malonyl-[acyl-carrier protein] => 3-Oxostearoyl-[acp]. Hexadecanoyl-[acp] + Malonyl-[acyl-carrier protein] <=> 3-Oxostearoyl-[acp] + Acyl-carrier protein + CO2 (R07762, EC 2.3.1.179). Catalysed by 3-oxoacyl-[acyl-carrier-protein] synthase II: G5S37_18050, fabF, G5S37_22135.
3-Oxostearoyl-[acp] <=> (3R)-3-Hydroxyoctadecanoyl-[acyl-carrier protein]. 3-Oxostearoyl-[acp] + NADPH + H+ <=> (3R)-3-Hydroxyoctadecanoyl-[acyl-carrier protein] + NADP+ (R07763, EC 1.1.1.100). Catalysed by 3-oxoacyl-[acyl-carrier protein] reductase: fabG, G5S37_22145, G5S37_10220, G5S37_26990, G5S37_27350, G5S37_03480, G5S37_12770.
(3R)-3-Hydroxyoctadecanoyl-[acyl-carrier protein] <=> (2E)-Octadecenoyl-[acp]. (3R)-3-Hydroxyoctadecanoyl-[acyl-carrier protein] <=> (2E)-Octadecenoyl-[acp] + H2O (R07764, EC 2.3.1.-, 4.2.1.-). Catalysed by 3-hydroxyacyl-[acyl-carrier-protein] dehydratase: G5S37_12190.
(2E)-Octadecenoyl-[acp] <=> Octadecanoyl-[acyl-carrier protein]. (2E)-Octadecenoyl-[acp] + NADH + H+ <=> Octadecanoyl-[acyl-carrier protein] + NAD+ (R07765, EC 1.3.1.9). Catalysed by enoyl-[acyl-carrier protein] reductase I: G5S37_31590.
Long-chain fatty acid => Long-chain acyl-CoA. ATP + Long-chain fatty acid + CoA <=> AMP + Diphosphate + Long-chain acyl-CoA (R00390, EC 6.2.1.3). Catalysed by long-chain-fatty-acid---CoA ligase: G5S37_22130.

Other genes on the map:
G5S37_18525: acyl carrier protein [K02078]
G5S37_22150: acyl carrier protein [K02078]
G5S37_12840: acyl carrier protein [K02078]

Modules complete in this genome:
beta-Oxidation, acyl-CoA synthesis (M00086)
Fatty acid biosynthesis, initiation (M00082)
Fatty acid biosynthesis, elongation (M00083)
